Glutathione biosynthesis in Clostridium chromiireducens

Class: Sulfur metabolism. Proteins placed by automatic annotation (unreviewed entries).

Sub-pathway: glutathione from L-cysteine and L-glutamate
Step 1 of 2: glutamate--cysteine ligase (EC 6.3.2.2); glutathione synthase (EC 6.3.2.3). Genes: gshAB (CLCHR_41640, A0A1V4ID36)
  L-cysteine + L-glutamate + ATP = gamma-L-glutamyl-L-cysteine + ADP + phosphate + H(+) [RHEA:13285]
  gamma-L-glutamyl-L-cysteine + glycine + ATP = glutathione + ADP + phosphate + H(+) [RHEA:13557]
